Drospirenone Action Pathway (SMP0126538)

Organism: Homo sapiens
Category: Metabolite Pathway / Drug Action

Description:
Drospirenone is a synthetic progestin commonly found in popular oral contraceptives like Yaz, Angeliq, and Loryna. This drug is also indicated to control acne, menopause-associated symptoms, and premenstrual dysphoric disorder (PMDD) when used with estrogens. Drospirenone inhibits ovulation by inhibiting the release of the Luteinizing Hormone (LH) and the Follicle-Stimulating Hormone (FSH) in the pituitary gland. The low levels of both hormones result in the suppression of the surge of estrogen the ovaries need to release the egg. At the same time, Drospirenone binds to androgen receptors. This helps to oppose the effects of naturally occurring androgens, inhibiting the binding of dihydrotestosterone (DHT) to its receptor, and preventing androgen synthesis in the ovaries, helping to treat acne and hirsutism. An overdose of this drug will lead to nausea or withdrawal bleeding, like other oral contraceptives.

Proteins:
Lutropin subunit beta (LHB, P01229); KiSS-1 receptor (KISS1R, Q969F8); Gonadotropin-releasing hormone receptor (GNRHR, P30968); Early growth response protein 1 (EGR1, P18146); Cyclic AMP-dependent transcription factor ATF-3 (ATF3, P18847); Splicing factor 1 (SF1, Q15637); Follitropin subunit beta (FSHB, P01225); Glycoprotein hormones alpha chain (CGA, P01215); Catenin beta-1 (CTNNB1, P35222); Proto-oncogene c-Fos (FOS, P01100); Transcription factor AP-1 (JUN, P05412); Lutropin-choriogonadotropic hormone receptor (LHCGR, P22888); Follicle-stimulating hormone receptor (FSHR, P23945); Guanine nucleotide-binding protein G(s) subunit alpha isoforms short (GNAS, P63092); Guanine nucleotide-binding protein G(I)/G(S)/G(O) subunit gamma-12 (GNG12, Q9UBI6); Guanine nucleotide-binding protein G(i) subunit alpha-1 (GNAI1, P63096); Guanine nucleotide-binding protein G(I)/G(S)/G(T) subunit beta-1 (GNB1, P62873); Adenylate cyclase type 1 (ADCY1, Q08828); cAMP-dependent protein kinase catalytic subunit alpha (PRKACA, P17612); cAMP-dependent protein kinase catalytic subunit gamma (PRKACG, P22612); cAMP-dependent protein kinase catalytic subunit beta (PRKACB, P22694); Steroidogenic acute regulatory protein, mitochondrial (STAR, P49675); Membrane-associated progesterone receptor component 1 (PGRMC1, O00264); Androgen receptor (AR, P10275); Transcription factor Sp1 (SP1, P08047); Testosterone 17-beta-dehydrogenase 3 (HSD17B3, P37058); Estradiol 17-beta-dehydrogenase 1 (HSD17B1, P14061); Cytochrome P450 1B1 (CYP1B1, Q16678); Cytochrome P450 1A1 (CYP1A1, P04798); Steroid 17-alpha-hydroxylase/17,20 lyase (CYP17A1, P05093); ATP-sensitive inward rectifier potassium channel 12 (KCNJ12, Q14500); Phospholipase B

Genes in the diagram:
GNRH1, KISS1, PLB1

Compounds and other labels in the diagram:
1,2-Diacyl-sn-glycerol (dioctadecanoyl, n-C18:0); 17-Hydroxyprogesterone; 17a-Hydroxypregnenolone; 2-Hydroxyestradiol; 4-Hydroxyestradiol; 5-Androstenediol; Adenosine triphosphate; Androstenedione; Calcium; Cholesterol; Dehydroepiandrosterone; Drospirenone; Estrogen; Estrone; Glycoprotein; Inhibition; Inositol 1,4,5-trisphosphate; Magnesium; PIP2(16:0/16:2(9Z,12Z)); Potassium; Pregnenolone; Progesterone; Pyrophosphate; Testosterone; Water

Reactions among these elements:
1. 17-Hydroxyprogesterone => Androstenedione; catalyst: Steroid 17-alpha-hydroxylase/17,20 lyase (CYP17A1)
2. 17a-Hydroxypregnenolone => Dehydroepiandrosterone; catalyst: Steroid 17-alpha-hydroxylase/17,20 lyase (CYP17A1)
3. Adenosine triphosphate => cAMP + Pyrophosphate; catalyst: Guanine nucleotide-binding protein alpha (GNAS), Adenylate cyclase bound to G(s) subunit alpha (ADCY2, GNAS), Adenylate cyclase type 1 (ADCY1), Adenylyl cyclase complex (ADCY1, ADCY2, ADCY3, ADCY5, ADCY6, ADCY7, ADCY8, ADCY9, ADCY4)
4. Adenosine triphosphate => cAMP; catalyst: Guanine nucleotide-binding protein alpha (GNAS)
5. Adenosine triphosphate => cAMP + 2 Phosphate; catalyst: Adenylate cyclase type 1 (ADCY1)

References:
PMID 29126136, PMID 11024226, PMID 23577032, PMID 29573722, PMID 29137347, PMID 18728832, PMID 17472544, PMID 21072278, PMID 15653466, PMID 16705068, PMID 19116240, PMID 3024157, PMID 3025870, PMID 3500022, PMID 3274893, PMID 2779585, PMID 2139411, PMID 2082186, PMID 9709959